Haecon_GEMv04 (haecon-GEM): genome-scale metabolic model of Haemonchus contortus

The model has 10467 reactions, 7732 metabolites and 1201 genes. Metabolites by compartment: cytosol 3091, extracellular 1660, mitochondria 864, endoplasmic reticulum 806, peroxisome 465, lysosome 419, Golgi apparatus 266, nucleus 159, inner mitochondria 2.

Subsystems (reactions, genes):
- Transport reactions: 3575, 234
- Exchange/demand reactions: 1658, 0
- Drug metabolism: 531, 30
- Fatty acid oxidation: 339, 34
- Peptide metabolism: 242, 0
- Formation and hydrolysis of cholesterol esters: 179, 4
- Bile acid biosynthesis: 141, 44
- Leukotriene metabolism: 137, 79
- Isolated: 115, 156
- Xenobiotics metabolism: 106, 21
- Nucleotide metabolism: 102, 75
- Phenylalanine, tyrosine and tryptophan biosynthesis: 102, 56
- Purine metabolism: 96, 53
- N-glycan metabolism: 88, 46
- Keratan sulfate degradation: 76, 9
- Inositol phosphate metabolism: 71, 37
- Fatty acid biosynthesis: 70, 17
- Glycerolipid metabolism: 70, 22
- Pyrimidine metabolism: 68, 42
- Glycerophospholipid metabolism: 68, 40
- Fatty acid activation (cytosolic): 67, 5
- Arachidonic acid metabolism: 64, 40
- Acyl-CoA hydrolysis: 63, 4
- Carnitine shuttle (mitochondrial): 59, 2
- Sphingolipid metabolism: 59, 47
- Retinol metabolism: 59, 45
- Carnitine shuttle (cytosolic): 57, 1
- Beta oxidation of even-chain fatty acids (mitochondrial): 57, 11
- Estrogen metabolism: 57, 22
- Arginine and proline metabolism: 56, 31
- Fatty acid activation (endoplasmic reticular): 55, 4
- Prostaglandin biosynthesis: 53, 17
- Miscellaneous: 53, 42
- Omega-3 fatty acid metabolism: 52, 19
- Omega-6 fatty acid metabolism: 52, 22
- Valine, leucine, and isoleucine metabolism: 47, 44
- Pool reactions: 46, 2
- Glycine, serine and threonine metabolism: 42, 32
- Eicosanoid metabolism: 41, 18
- Lysine metabolism: 38, 26
- Beta oxidation of even-chain fatty acids (peroxisomal): 38, 4
- Steroid metabolism: 38, 26
- Keratan sulfate biosynthesis: 38, 4
- Tyrosine metabolism: 37, 21
- Chondroitin sulfate degradation: 37, 5
- Folate metabolism: 37, 7
- Beta oxidation of odd-chain fatty acids (mitochondrial): 35, 10
- Vitamin E metabolism: 35, 21
- Protein degradation: 34, 10
- Fatty acid biosynthesis (unsaturated): 32, 9
- Cholesterol metabolism: 31, 12
- Bile acid recycling: 31, 6
- Fatty acid biosynthesis (even-chain): 30, 3
- Cysteine and methionine metabolism: 29, 20
- Tricarboxylic acid cycle and glyoxylate/dicarboxylate metabolism: 29, 40
- Fatty acid biosynthesis (odd-chain): 29, 1
- Linoleate metabolism: 29, 14
- Beta oxidation of unsaturated fatty acids (n-9) (peroxisomal): 29, 4
- Glycolysis / Gluconeogenesis: 28, 42
- Pyruvate metabolism: 28, 30
- Chondroitin / heparan sulfate biosynthesis: 26, 14
- Biopterin metabolism: 26, 6
- Propanoate metabolism: 25, 28
- Vitamin D metabolism: 25, 8
- Alanine, aspartate and glutamate metabolism: 24, 20
- Amino sugar and nucleotide sugar metabolism: 23, 15
- Nicotinate and nicotinamide metabolism: 23, 17
- Beta oxidation of unsaturated fatty acids (n-9) (mitochondrial): 21, 9
- Fructose and mannose metabolism: 20, 20
- Fatty acid elongation (even-chain): 20, 9
- Glycosylphosphatidylinositol (GPI)-anchor biosynthesis: 20, 15
- Pentose phosphate pathway: 19, 11
- Metabolism of other amino acids: 19, 13
- Acylglycerides metabolism: 19, 19
- Beta oxidation of di-unsaturated fatty acids (n-6) (mitochondrial): 18, 10
- Beta oxidation of poly-unsaturated fatty acids (mitochondrial): 18, 6
- Artificial reactions: 18, 0
- Galactose metabolism: 17, 20
- Beta oxidation of unsaturated fatty acids (n-7) (mitochondrial): 17, 9
- Pantothenate and CoA metabolism: 17, 6
- Aminoacyl-tRNA biosynthesis: 16, 17
- Terpenoid backbone biosynthesis: 16, 13
- Glycosphingolipid metabolism: 16, 35
- Tryptophan metabolism: 15, 16
- Glutathione metabolism: 15, 14
- Protein assembly: 15, 7
- Porphyrin metabolism: 15, 6
- Histidine metabolism: 14, 24
- Beta oxidation of di-unsaturated fatty acids (n-6) (peroxisomal): 14, 4
- Ascorbate and aldarate metabolism: 14, 10
- Pentose and glucuronate interconversions: 13, 9
- Beta oxidation of phytanic acid (peroxisomal): 13, 6
- Beta oxidation of branched-chain fatty acids (mitochondrial): 13, 8
- Phosphatidylinositol phosphate metabolism: 13, 9
- Beta-alanine metabolism: 12, 13
- Fatty acid elongation (odd-chain): 12, 9
- Fatty acid desaturation (even-chain): 12, 4
- Ether lipid metabolism: 12, 10
- Serotonin and melatonin biosynthesis: 12, 17
- Dietary fiber binding: 12, 0
- O-glycan metabolism: 11, 7
- Glycosphingolipid biosynthesis-lacto and neolacto series: 11, 7
- Heparan sulfate degradation: 11, 4
- Starch and sucrose metabolism: 10, 11
- Oxidative phosphorylation: 10, 55
- Carnitine shuttle (endoplasmic reticular): 10, 2
- Cholesterol biosynthesis 1 (Bloch pathway): 10, 5
- Ubiquinone synthesis: 10, 3
- Vitamin A metabolism: 9, 3
- ROS detoxification: 8, 4
- Vitamin B6 metabolism: 8, 10
- Sulfur metabolism: 7, 3
- C5-branched dibasic acid metabolism: 7, 4
- Cholesterol biosynthesis 3 (Kandustch-Russell pathway): 7, 2
- Beta oxidation of unsaturated fatty acids (n-7) (peroxisomal): 6, 4
- Androgen metabolism: 6, 8
- Glycosphingolipid biosynthesis-globo series: 6, 6
- Butanoate metabolism: 5, 13
- Protein modification: 5, 1
- Carnitine shuttle (peroxisomal): 5, 3
- Riboflavin metabolism: 5, 6
- Phenylalanine metabolism: 5, 2
- Glycosphingolipid biosynthesis-ganglio series: 4, 4
- Glucocorticoid biosynthesis: 4, 1
- Biotin metabolism: 4, 0
- Thiamine metabolism: 4, 3
- Vitamin B12 metabolism: 4, 2
- Lipoic acid metabolism: 3, 2
- Fatty acid desaturation (odd-chain): 2, 2
- Alkaloids biosynthesis: 2, 0
- Vitamin C metabolism: 2, 3
- Heme degradation: 2, 2
- Hippurate metabolism: 2, 0
- Beta oxidation of odd-chain fatty acids (peroxisomal): 1, 0
- Cholesterol biosynthesis 2: 1, 1
- Blood group biosynthesis: 1, 2
- Glyoxylate and dicarboxylate metabolism: 1, 3
- Urea cycle: 1, 0
- Vitamin B2 metabolism: 1, 1
- Triacylglycerol synthesis: 1, 0
- Pentose Phosphate Pathway: 1, 2

Biomass reaction Generic Human Biomass Reaction: 0.505626 alanine [cytosol] + 0.35926 arginine [cytosol] + 0.279425 asparagine [cytosol] + 0.352607 aspartate [cytosol] + 20.7045 ATP [cytosol] + 0.020401 cholesterol [cytosol] + 0.011658 CL pool [cytosol] + 0.039036 CTP [cytosol] + 0.046571 cysteine [cytosol] + 0.013183 dATP [nucleus] + 0.009442 dCTP [nucleus] + 0.009898 dGTP [nucleus] + 0.013091 dTTP [nucleus] + 0.275194 glucose-6-phosphate [cytosol] + 0.385872 glutamate [cytosol] + 0.325996 glutamine [cytosol] + 0.538891 glycine [cytosol] + 0.036117 GTP [cytosol] + 20.6508 H2O [cytosol] + 0.126406 histidine [cytosol] + 0.286078 isoleucine [cytosol] + 0.545544 leucine [cytosol] + 0.592114 lysine [cytosol] + 0.153018 methionine [cytosol] + 0.154463 PC-LD pool [cytosol] + 0.055374 PE-LD pool [cytosol] + 0.259466 phenylalanine [cytosol] + 0.023315 PI pool [cytosol] + 0.412484 proline [cytosol] + 0.005829 PS-LD pool [cytosol] + 0.392525 serine [cytosol] + 0.017486 SM pool [cytosol] + 0.31269 threonine [cytosol] + 0.013306 tryptophan [cytosol] + 0.159671 tyrosine [cytosol] + 0.053446 UTP [cytosol] + 0.352607 valine [cytosol] + 0.002914 PG-CL pool [cytosol] => 20.6508 ADP [cytosol] + 20.6508 H+ [cytosol] + 20.6508 Pi [cytosol] + biomass [cytosol]

Biomass reaction Biomass maintenance reaction without replication precursors: 0.50563 alanine + 0.35926 arginine + 0.27942 asparagine + 0.35261 aspartate + 20.7045 ATP + 0.020401 cholesterol + 0.011658 CL pool + 0.039036 CTP + 0.046571 cysteine + 0.27519 glucose-6-phosphate + 0.38587 glutamate + 0.326 glutamine + 0.53889 glycine + 0.036117 GTP + 20.6508 H2O + 0.12641 histidine + 0.28608 isoleucine + 0.54554 leucine + 0.59211 lysine + 0.15302 methionine + 0.15446 PC-LD pool + 0.055374 PE-LD pool + 0.25947 phenylalanine + 0.023315 PI pool + 0.41248 proline + 0.005829 PS-LD pool + 0.39253 serine + 0.017486 SM pool + 0.31269 threonine + 0.013306 tryptophan + 0.15967 tyrosine + 0.053446 UTP + 0.35261 valine + 0.002914 PG-CL pool => 20.6508 ADP + 20.6508 H+ + 20.6508 Pi + biomass